Organism: Mycobacterium sherrisii. Proteins placed by automatic annotation (unreviewed entries).

Other members. Genes: BHQ21_06155 (A0A1E3T348)

Pathway: L-methionine biosynthesis via salvage pathway (amino-acid biosynthesis) in Mycobacterium sherrisii.
